Organism: Marchantia polymorpha
Source: MapMan bin assignment (MapMan store resource 538)

Genes assigned to this bin (1):
- mapoly0134s0038

MapMan bin: Solute transport > carrier-mediated transport > CDF superfamily > CaCA family > magnesium cation:proton antiporter (MHX)
Identifier: 24.2.9.1.3
Parent bin: Solute transport > carrier-mediated transport > CDF superfamily > CaCA family
